Organism: Mus musculus
Source: Rat Genome Database disease ontology annotations
Evidence codes: ISO sequence orthology

Genes annotated directly (1):
- Arpc1b (actin related protein 2/3 complex, subunit 1B): ISO from OMIM; ISO from ClinVar PMID:17576681

Disease: immunodeficiency 71
A combined immunodeficiency characterized by thrombocytopenia, impaired neutrophil and T-cell chemotaxis, impaired T-cell activation, and onset in infancy or early childhood of recurrent infections and inflammatory features that has material basis in homozygous or compound heterozygous mutation in the ARPC1B gene on chromosome 7q22.1.
Identifier: DOID:0112004
Synonyms: ARPC1B-RELATED CONDITION; IMD71; immunodeficiency-71 with inflammatory disease and congenital thrombocytopenia; platelet abnormalities with eosinophilia and immune-mediated inflammatory disease; PLTEID
Parent terms: is a autosomal recessive disease; is a combined immunodeficiency; is a blood platelet disease; is a Eosinophilia; is a Inflammation
